Organism: Beta vulgaris subsp. vulgaris
Source: MapMan bin assignment (MapMan store resource 534)

Genes assigned to this bin (2):
- bv6_129620_kakm
- bv_007020_wpzu

MapMan bin: Phytohormone action > ethylene > perception and signal transduction > regulatory protein (RTE/RTH) of receptor activity
Identifier: 11.5.2.2
Parent bin: Phytohormone action > ethylene > perception and signal transduction
